Pathway: Peptidoglycan biosynthesis - Halobacteroides halobius
KEGG pathway hhl00550
Organism: Halobacteroides halobius (Prokaryotes > Bacteria > Clostridia > Halobacteroides)
Genes are placed on KEGG's reference pathway by orthology. The organism may not use every step.
Only part of this genome's gene assignments is listed here.
Class: Metabolism > Glycan biosynthesis and metabolism

[Reactions]
* UDP-N-acetyl-alpha-D-glucosamine => UDP-N-acetyl-3-(1-carboxyvinyl)-D-glucosamine. Phosphoenolpyruvate + UDP-N-acetyl-alpha-D-glucosamine <=> UDP-N-acetyl-3-(1-carboxyvinyl)-D-glucosamine + Orthophosphate (R00660, EC 2.5.1.7). Catalysed by UDP-N-acetylglucosamine 1-carboxyvinyltransferase: Halha_1766, Halha_2455.
* UDP-N-acetyl-3-(1-carboxyvinyl)-D-glucosamine => UDP-N-acetylmuramate. UDP-N-acetylmuramate + NAD+ <=> UDP-N-acetyl-3-(1-carboxyvinyl)-D-glucosamine + NADH + H+ (R03191, EC 1.3.1.98). Catalysed by UDP-N-acetylmuramate dehydrogenase: Halha_1519, Halha_1767.
* UDP-N-acetylmuramate => UDP-N-acetylmuramoyl-L-alanine. ATP + UDP-N-acetylmuramate + L-Alanine <=> ADP + Orthophosphate + UDP-N-acetylmuramoyl-L-alanine (R03193, EC 6.3.2.8). Catalysed by UDP-N-acetylmuramate--alanine ligase: Halha_1446.
* UDP-N-acetylmuramoyl-L-alanine => UDP-N-acetylmuramoyl-L-alanyl-D-glutamate. ATP + UDP-N-acetylmuramoyl-L-alanine + D-Glutamate <=> ADP + Orthophosphate + UDP-N-acetylmuramoyl-L-alanyl-D-glutamate (R02783, EC 6.3.2.9). Catalysed by UDP-N-acetylmuramoylalanine--D-glutamate ligase: Halha_1770.
* UDP-N-acetylmuramoyl-L-alanyl-gamma-D-glutamyl-L-lysine + D-Alanyl-D-alanine => UDPMurNAc(oyl-L-Ala-D-gamma-Glu-L-Lys-D-Ala-D-Ala). ATP + UDP-N-acetylmuramoyl-L-alanyl-gamma-D-glutamyl-L-lysine + D-Alanyl-D-alanine <=> ADP + Orthophosphate + UDPMurNAc(oyl-L-Ala-D-gamma-Glu-L-Lys-D-Ala-D-Ala) (R04573, EC 6.3.2.10). Catalysed by UDP-N-acetylmuramoyl-tripeptide--D-alanyl-D-alanine ligase: Halha_1772.
* UDPMurNAc(oyl-L-Ala-D-gamma-Glu-L-Lys-D-Ala-D-Ala) + di-trans,poly-cis-Undecaprenyl phosphate => MurAc(oyl-L-Ala-D-gamma-Glu-L-Lys-D-Ala-D-Ala)-diphospho-undecaprenol. UDPMurNAc(oyl-L-Ala-D-gamma-Glu-L-Lys-D-Ala-D-Ala) + di-trans,poly-cis-Undecaprenyl phosphate <=> UMP + MurAc(oyl-L-Ala-D-gamma-Glu-L-Lys-D-Ala-D-Ala)-diphospho-undecaprenol (R05629, EC 2.7.8.13). Catalysed by phospho-N-acetylmuramoyl-pentapeptide-transferase: Halha_1771.
* MurAc(oyl-L-Ala-D-gamma-Glu-L-Lys-D-Ala-D-Ala)-diphospho-undecaprenol => Undecaprenyl-diphospho-N-acetylmuramoyl-(N-acetylglucosamine)-L-alanyl-gamma-D-glutamyl-L-lysyl-D-alanyl-D-alanine. MurAc(oyl-L-Ala-D-gamma-Glu-L-Lys-D-Ala-D-Ala)-diphospho-undecaprenol + UDP-N-acetyl-alpha-D-glucosamine <=> Undecaprenyl-diphospho-N-acetylmuramoyl-(N-acetylglucosamine)-L-alanyl-gamma-D-glutamyl-L-lysyl-D-alanyl-D-alanine + UDP (R05662, EC 2.4.1.227). Catalysed by UDP-N-acetylglucosamine--N-acetylmuramyl-(pentapeptide) pyrophosphoryl-undecaprenol N-acetylglucosamine transferase: Halha_1768.
* UDP-N-acetylmuramoyl-L-alanyl-D-glutamate => UDP-N-acetylmuramoyl-L-alanyl-gamma-D-glutamyl-meso-2,6-diaminopimelate. ATP + UDP-N-acetylmuramoyl-L-alanyl-D-glutamate + meso-2,6-Diaminoheptanedioate <=> ADP + Orthophosphate + UDP-N-acetylmuramoyl-L-alanyl-gamma-D-glutamyl-meso-2,6-diaminopimelate (R02788, EC 6.3.2.13). Catalysed by UDP-N-acetylmuramoyl-L-alanyl-D-glutamate--2,6-diaminopimelate ligase: Halha_0405, Halha_1773.
* UDP-N-acetylmuramoyl-L-alanyl-gamma-D-glutamyl-meso-2,6-diaminopimelate + D-Alanyl-D-alanine => UDP-N-acetylmuramoyl-L-alanyl-D-glutamyl-6-carboxy-L-lysyl-D-alanyl-D-alanine. ATP + UDP-N-acetylmuramoyl-L-alanyl-gamma-D-glutamyl-meso-2,6-diaminopimelate + D-Alanyl-D-alanine <=> ADP + Orthophosphate + UDP-N-acetylmuramoyl-L-alanyl-D-glutamyl-6-carboxy-L-lysyl-D-alanyl-D-alanine (R04617, EC 6.3.2.10). Catalysed by UDP-N-acetylmuramoyl-tripeptide--D-alanyl-D-alanine ligase: Halha_1772.
* UDP-N-acetylmuramoyl-L-alanyl-D-glutamyl-6-carboxy-L-lysyl-D-alanyl-D-alanine + di-trans,poly-cis-Undecaprenyl phosphate => Undecaprenyl-diphospho-N-acetylmuramoyl-L-alanyl-D-glutamyl-meso-2,6-diaminopimeloyl-D-alanyl-D-alanine. UDP-N-acetylmuramoyl-L-alanyl-D-glutamyl-6-carboxy-L-lysyl-D-alanyl-D-alanine + di-trans,poly-cis-Undecaprenyl phosphate <=> UMP + Undecaprenyl-diphospho-N-acetylmuramoyl-L-alanyl-D-glutamyl-meso-2,6-diaminopimeloyl-D-alanyl-D-alanine (R05630, EC 2.7.8.13). Catalysed by phospho-N-acetylmuramoyl-pentapeptide-transferase: Halha_1771.
* Undecaprenyl-diphospho-N-acetylmuramoyl-L-alanyl-D-glutamyl-meso-2,6-diaminopimeloyl-D-alanyl-D-alanine => Undecaprenyl-diphospho-N-acetylmuramoyl-(N-acetylglucosamine)-L-alanyl-D-glutamyl-meso-2,6-diaminopimeloyl-D-alanyl-D-alanine. Undecaprenyl-diphospho-N-acetylmuramoyl-L-alanyl-D-glutamyl-meso-2,6-diaminopimeloyl-D-alanyl-D-alanine + UDP-N-acetyl-alpha-D-glucosamine <=> Undecaprenyl-diphospho-N-acetylmuramoyl-(N-acetylglucosamine)-L-alanyl-D-glutamyl-meso-2,6-diaminopimeloyl-D-alanyl-D-alanine + UDP (R05032, EC 2.4.1.227). Catalysed by UDP-N-acetylglucosamine--N-acetylmuramyl-(pentapeptide) pyrophosphoryl-undecaprenol N-acetylglucosamine transferase: Halha_1768.
* UDP-N-acetyl-3-(1-carboxyvinyl)-D-glucosamine => UDP-N-acetylmuramate. UDP-N-acetylmuramate + NADP+ <=> UDP-N-acetyl-3-(1-carboxyvinyl)-D-glucosamine + NADPH + H+ (R03192, EC 1.3.1.98). Catalysed by UDP-N-acetylmuramate dehydrogenase: Halha_1519, Halha_1767.
* D-Alanine <=> D-Alanyl-D-alanine. ATP + 2 D-Alanine <=> ADP + Orthophosphate + D-Alanyl-D-alanine (R01150, EC 6.3.2.4). Catalysed by D-alanine-D-alanine ligase: Halha_1765.
* trans,trans-Farnesyl diphosphate => di-trans,poly-cis-Undecaprenyl diphosphate. trans,trans-Farnesyl diphosphate + 8 Isopentenyl diphosphate <=> di-trans,poly-cis-Undecaprenyl diphosphate + 8 Diphosphate (R06447, EC 2.5.1.31). Catalysed by undecaprenyl diphosphate synthase: Halha_0689, Halha_1305.
* di-trans,poly-cis-Undecaprenyl diphosphate => di-trans,poly-cis-Undecaprenyl phosphate. di-trans,poly-cis-Undecaprenyl diphosphate + H2O <=> di-trans,poly-cis-Undecaprenyl phosphate + Orthophosphate (R05627, EC 3.6.1.27). Catalysed by undecaprenyl-diphosphatase: Halha_0734; undecaprenyl-diphosphatase: Halha_2553.

[Other genes on the map]
* Halha_1769: cell division protein FtsW [K03588; EC 2.4.99.28]
* Halha_2072: penicillin-binding protein, 1A family [K05366; EC 2.4.99.28, 3.4.16.4]
* Halha_1992: penicillin-binding protein 2 [K05515; EC 3.4.16.4]
* Halha_1988: rod shape-determining protein RodA [K05837; EC 2.4.99.28]
* Halha_0107: D-alanyl-D-alanine carboxypeptidase [K07258; EC 3.4.16.4]
* Halha_0406: D-alanyl-D-alanine carboxypeptidase [K07258; EC 3.4.16.4]
* Halha_0585: D-alanyl-D-alanine carboxypeptidase [K07258; EC 3.4.16.4]
* Halha_0617: D-alanyl-D-alanine carboxypeptidase [K07258; EC 3.4.16.4]
* Halha_1506: D-alanyl-D-alanine carboxypeptidase [K07260; EC 3.4.17.14]
* Halha_1774: stage V sporulation protein D [K08384]
